Regulon: Seita.5G356200 targets
Species: Setaria italica
Database: PlantRegMap
Method: promoter scan with the factor's binding motif, no further support

Genes with the motif in their promoter (546):
Seita.1G013600 Seita.1G017800 Seita.1G019500 Seita.1G024000 Seita.1G030400 Seita.1G037200 Seita.1G039900 Seita.1G049600 Seita.1G051900 Seita.1G052000 Seita.1G058400 Seita.1G058500 Seita.1G078500 Seita.1G092000 Seita.1G093200 Seita.1G100400 Seita.1G102500 Seita.1G103900 Seita.1G106100 Seita.1G107400 Seita.1G108800 Seita.1G113000 Seita.1G127400 Seita.1G128500 Seita.1G129600
Seita.1G142500 Seita.1G168500 Seita.1G172000 Seita.1G177000 Seita.1G179100 Seita.1G183700 Seita.1G186000 Seita.1G186700 Seita.1G187500 Seita.1G187900 Seita.1G189300 Seita.1G196100 Seita.1G197300 Seita.1G207600 Seita.1G207700 Seita.1G207800 Seita.1G209500 Seita.1G220100 Seita.1G235500 Seita.1G236600 Seita.1G237600 Seita.1G253800 Seita.1G266500 Seita.1G268200 Seita.1G275000
Seita.1G282000 Seita.1G289600 Seita.1G310100 Seita.1G318400 Seita.1G323500 Seita.1G323700 Seita.1G326500 Seita.1G328300 Seita.1G332000 Seita.1G335600 Seita.1G361200 Seita.1G367700 Seita.1G368200 Seita.1G370400 Seita.1G379100 Seita.2G003300 Seita.2G004600 Seita.2G011500 Seita.2G017600 Seita.2G019600 Seita.2G023100 Seita.2G031500 Seita.2G040600 Seita.2G041200 Seita.2G041300
Seita.2G044900 Seita.2G054600 Seita.2G057200 Seita.2G057400 Seita.2G061000 Seita.2G083700 Seita.2G087000 Seita.2G099100 Seita.2G102800 Seita.2G107800 Seita.2G111700 Seita.2G119800 Seita.2G125200 Seita.2G127400 Seita.2G142500 Seita.2G145500 Seita.2G150200 Seita.2G150400 Seita.2G151000 Seita.2G156300 Seita.2G163200 Seita.2G164200 Seita.2G164800 Seita.2G168100 Seita.2G174200
Seita.2G181000 Seita.2G186800 Seita.2G188900 Seita.2G197000 Seita.2G197400 Seita.2G197700 Seita.2G198000 Seita.2G204600 Seita.2G206900 Seita.2G216300 Seita.2G222200 Seita.2G239000 Seita.2G249700 Seita.2G249800 Seita.2G253700 Seita.2G258100 Seita.2G264400 Seita.2G264700 Seita.2G285400 Seita.2G315400 Seita.2G327000 Seita.2G333100 Seita.2G335400 Seita.2G341000 Seita.2G343000
Seita.2G350200 Seita.2G360100 Seita.2G368800 Seita.2G374200 Seita.2G383000 Seita.2G395500 Seita.2G399500 Seita.2G404200 Seita.2G432600 Seita.2G436100 Seita.2G440200 Seita.3G013400 Seita.3G014000 Seita.3G027900 Seita.3G034000 Seita.3G045000 Seita.3G061200 Seita.3G072100 Seita.3G092300 Seita.3G103500 Seita.3G104300 Seita.3G119400 Seita.3G141700 Seita.3G141800 Seita.3G143600
Seita.3G165500 Seita.3G168300 Seita.3G179100 Seita.3G191400 Seita.3G202100 Seita.3G202300 Seita.3G207800 Seita.3G210400 Seita.3G211900 Seita.3G213500 Seita.3G217600 Seita.3G219900 Seita.3G220300 Seita.3G230600 Seita.3G235300 Seita.3G236700 Seita.3G248100 Seita.3G249400 Seita.3G249600 Seita.3G253800 Seita.3G258300 Seita.3G262500 Seita.3G278300 Seita.3G281000 Seita.3G286500
Seita.3G299700 Seita.3G302100 Seita.3G303600 Seita.3G313500 Seita.3G313800 Seita.3G322100 Seita.3G323800 Seita.3G333000 Seita.3G335400 Seita.3G335900 Seita.3G342900 Seita.3G348100 Seita.3G352100 Seita.3G364500 Seita.3G365100 Seita.3G373100 Seita.3G374800 Seita.3G375600 Seita.3G375900 Seita.3G378200 Seita.3G384000 Seita.3G386400 Seita.3G386500 Seita.3G388700 Seita.3G391800
Seita.3G407500 Seita.3G408200 Seita.4G004000 Seita.4G038000 Seita.4G042200 Seita.4G043400 Seita.4G043800 Seita.4G045400 Seita.4G048100 Seita.4G050600 Seita.4G057000 Seita.4G059500 Seita.4G060200 Seita.4G063500 Seita.4G064900 Seita.4G069900 Seita.4G072200 Seita.4G081100 Seita.4G084700 Seita.4G085400 Seita.4G087900 Seita.4G116800 Seita.4G124200 Seita.4G131100 Seita.4G132100
Seita.4G140300 Seita.4G150600 Seita.4G157700 Seita.4G158200 Seita.4G158400 Seita.4G173100 Seita.4G174800 Seita.4G178200 Seita.4G188300 Seita.4G189400 Seita.4G193100 Seita.4G199000 Seita.4G204800 Seita.4G208800 Seita.4G217500 Seita.4G220400 Seita.4G222300 Seita.4G224700 Seita.4G226700 Seita.4G227300 Seita.4G229500 Seita.4G231000 Seita.4G242700 Seita.4G244500 Seita.4G245100
Seita.4G251000 Seita.4G279900 Seita.5G030300 Seita.5G037100 Seita.5G038000 Seita.5G039400 Seita.5G039500 Seita.5G044200 Seita.5G052300 Seita.5G053400 Seita.5G053500 Seita.5G054500 Seita.5G057000 Seita.5G061800 Seita.5G066700 Seita.5G069300 Seita.5G071600 Seita.5G075400 Seita.5G077100 Seita.5G079500 Seita.5G094800 Seita.5G102000 Seita.5G110700 Seita.5G113000 Seita.5G120200
Seita.5G125100 Seita.5G134800 Seita.5G134900 Seita.5G138100 Seita.5G138600 Seita.5G145100 Seita.5G150600 Seita.5G157300 Seita.5G161300 Seita.5G162600 Seita.5G163000 Seita.5G183400 Seita.5G195300 Seita.5G196800 Seita.5G201800 Seita.5G207300 Seita.5G220400 Seita.5G223400 Seita.5G236800 Seita.5G241000 Seita.5G252000 Seita.5G254900 Seita.5G261400 Seita.5G262800 Seita.5G273000
Seita.5G283300 Seita.5G285500 Seita.5G290700 Seita.5G295100 Seita.5G299400 Seita.5G306500 Seita.5G310900 Seita.5G328600 Seita.5G328700 Seita.5G338400 Seita.5G341100 Seita.5G341200 Seita.5G360900 Seita.5G369300 Seita.5G370900 Seita.5G371400 Seita.5G375600 Seita.5G394400 Seita.5G397100 Seita.5G400000 Seita.5G404000 Seita.5G404100 Seita.5G408500 Seita.5G413700 Seita.5G415900
Seita.5G445000 Seita.5G445500 Seita.5G447600 Seita.5G450000 Seita.5G450100 Seita.5G453800 Seita.5G453900 Seita.5G458900 Seita.5G471100 Seita.6G002600 Seita.6G005300 Seita.6G008900 Seita.6G027700 Seita.6G028000 Seita.6G034700 Seita.6G035200 Seita.6G036600 Seita.6G049700 Seita.6G066700 Seita.6G071900 Seita.6G075500 Seita.6G079600 Seita.6G090200 Seita.6G116100 Seita.6G132500
Seita.6G132600 Seita.6G137100 Seita.6G141900 Seita.6G144900 Seita.6G149200 Seita.6G150500 Seita.6G152400 Seita.6G152500 Seita.6G153200 Seita.6G171500 Seita.6G195800 Seita.6G196200 Seita.6G199600 Seita.6G205100 Seita.6G210700 Seita.6G213600 Seita.6G221700 Seita.6G224200 Seita.6G248800 Seita.6G249400 Seita.6G250300 Seita.6G250400 Seita.6G251800 Seita.6G253400 Seita.6G255100
Seita.7G014200 Seita.7G024800 Seita.7G026500 Seita.7G032300 Seita.7G044000 Seita.7G045100 Seita.7G047200 Seita.7G048900 Seita.7G050000 Seita.7G058100 Seita.7G064900 Seita.7G069500 Seita.7G070300 Seita.7G071100 Seita.7G078300 Seita.7G095700 Seita.7G106800 Seita.7G111800 Seita.7G118000 Seita.7G118100 Seita.7G119600 Seita.7G126000 Seita.7G126500 Seita.7G133300 Seita.7G139300
Seita.7G139800 Seita.7G150800 Seita.7G156200 Seita.7G172700 Seita.7G183300 Seita.7G183500 Seita.7G193500 Seita.7G210900 Seita.7G220000 Seita.7G221200 Seita.7G227000 Seita.7G236300 Seita.7G237500 Seita.7G237600 Seita.7G244200 Seita.7G256100 Seita.7G263700 Seita.7G280300 Seita.7G297700 Seita.7G302900 Seita.7G305300 Seita.7G306000 Seita.7G307300 Seita.7G316800 Seita.7G329500
Seita.8G002300 Seita.8G003400 Seita.8G011100 Seita.8G011400 Seita.8G015000 Seita.8G027200 Seita.8G036400 Seita.8G046300 Seita.8G048000 Seita.8G052600 Seita.8G057400 Seita.8G061100 Seita.8G067100 Seita.8G070700 Seita.8G090900 Seita.8G094900 Seita.8G099400 Seita.8G099800 Seita.8G102800 Seita.8G104200 Seita.8G116300 Seita.8G130800 Seita.8G138300 Seita.8G146800 Seita.8G155400
Seita.8G163500 Seita.8G170500 Seita.8G173500 Seita.8G176000 Seita.8G190700 Seita.8G191100 Seita.8G195100 Seita.8G198900 Seita.8G214700 Seita.8G216200 Seita.8G219600 Seita.8G228800 Seita.8G246800 Seita.8G247800 Seita.8G251500 Seita.9G002100 Seita.9G014000 Seita.9G014600 Seita.9G018700 Seita.9G033200 Seita.9G047400 Seita.9G055900 Seita.9G064500 Seita.9G067000 Seita.9G071200
Seita.9G073800 Seita.9G075500 Seita.9G079000 Seita.9G101200 Seita.9G111300 Seita.9G112300 Seita.9G131900 Seita.9G132900 Seita.9G140900 Seita.9G142100 Seita.9G155600 Seita.9G157100 Seita.9G172000 Seita.9G172900 Seita.9G190400 Seita.9G194000 Seita.9G195300 Seita.9G197200 Seita.9G197900 Seita.9G206000 Seita.9G206100 Seita.9G207700 Seita.9G220400 Seita.9G227600 Seita.9G233800
Seita.9G240200 Seita.9G242300 Seita.9G254800 Seita.9G263500 Seita.9G272100 Seita.9G283100 Seita.9G291800 Seita.9G292700 Seita.9G292800 Seita.9G294700 Seita.9G307300 Seita.9G311400 Seita.9G317800 Seita.9G330500 Seita.9G332800 Seita.9G336700 Seita.9G342400 Seita.9G351100 Seita.9G351700 Seita.9G367300 Seita.9G379600 Seita.9G395100 Seita.9G403100 Seita.9G406700 Seita.9G408800
Seita.9G424300 Seita.9G427500 Seita.9G432400 Seita.9G436700 Seita.9G449500 Seita.9G454800 Seita.9G458800 Seita.9G466500 Seita.9G467300 Seita.9G467700 Seita.9G468000 Seita.9G480800 Seita.9G486300 Seita.9G491400 Seita.9G496900 Seita.9G535600 Seita.9G564200 Seita.9G564400 Seita.9G571200 Seita.J030500 Seita.J031000
